Organism: Streptomyces lunaelactis. Proteins placed by automatic annotation (unreviewed entries).

Sub-pathway: N(2)-acetyl-L-ornithine from L-glutamate
Step 1 of 4: amino-acid N-acetyltransferase (EC 2.3.1.1); glutamate N-acetyltransferase (EC 2.3.1.35). Genes: argJ (SLUN_07205, A0A2R4SYU8), argJ (SLUN_38415, A0A2R4TFL6)
  L-glutamate + acetyl-CoA = N-acetyl-L-glutamate + CoA + H(+) [RHEA:24292]
  N(2)-acetyl-L-ornithine + L-glutamate = N-acetyl-L-glutamate + L-ornithine [RHEA:15349]
Step 2 of 4: acetylglutamate kinase (EC 2.7.2.8). Genes: argB (SLUN_07200, A0A2R4SYQ9), argB (SLUN_38410, A0A2R4TFL8)
  N-acetyl-L-glutamate + ATP = N-acetyl-L-glutamyl 5-phosphate + ADP [RHEA:14629]
Step 3 of 4: N-acetyl-gamma-glutamyl-phosphate reductase (EC 1.2.1.38). Genes: argC (SLUN_07210, A0A2R4SYT3), argC (SLUN_38400, A0A2R4TFJ4)
  N-acetyl-L-glutamate 5-semialdehyde + phosphate + NADP(+) = N-acetyl-L-glutamyl 5-phosphate + NADPH + H(+) [RHEA:21588]
Step 4 of 4: acetylornithine transaminase (EC 2.6.1.11). Genes: argD (SLUN_07195, A0A2R4SYP6), argD (SLUN_38405, A0A2R4TFL7)
  N(2)-acetyl-L-ornithine + 2-oxoglutarate = N-acetyl-L-glutamate 5-semialdehyde + L-glutamate [RHEA:18049]

Sub-pathway: carbamoyl phosphate from bicarbonate
Step 1 of 1: carbamoyl-phosphate synthase (glutamine-hydrolyzing) (EC 6.3.5.5). Genes: carA (SLUN_06690, A0A2R4SYG0)
  hydrogencarbonate + L-glutamine + 2 ATP + H2O = carbamoyl phosphate + L-glutamate + 2 ADP + phosphate + 2 H(+) [RHEA:18633]
  L-glutamine + H2O = L-glutamate + NH4(+) [RHEA:15889]
Step 1 of 1: carbamoyl-phosphate synthase (glutamine-hydrolyzing) (EC 6.3.5.5); carbamoyl-phosphate synthase (ammonia) (EC 6.3.4.16). Genes: carB (SLUN_06685, A0A2R4SYK6)
  hydrogencarbonate + L-glutamine + 2 ATP + H2O = carbamoyl phosphate + L-glutamate + 2 ADP + phosphate + 2 H(+) [RHEA:18633]
  hydrogencarbonate + NH4(+) + 2 ATP = carbamoyl phosphate + 2 ADP + phosphate + 2 H(+) [RHEA:18029]

Sub-pathway: L-arginine from L-ornithine and carbamoyl phosphate
Step 2 of 3: argininosuccinate synthase (EC 6.3.4.5). Genes: argG (SLUN_07160, A0A2R4SYR2)
  L-citrulline + L-aspartate + ATP = 2-(N(omega)-L-arginino)succinate + AMP + diphosphate + H(+) [RHEA:10932]
Step 3 of 3: argininosuccinate lyase (EC 4.3.2.1). Genes: argH (SLUN_07155, A0A2R4SYS1)
  2-(N(omega)-L-arginino)succinate = fumarate + L-arginine [RHEA:24020]

Not placed at a step:
Other members. Genes: argR (SLUN_07190, A0A2R4SYV1), SLUN_22170 (A0A2R4T5P6)

Pathway: L-arginine biosynthesis (amino-acid biosynthesis) in Streptomyces lunaelactis.
